A KEGG organism pathway
Organism: Aeromicrobium chenweiae (Prokaryotes > Bacteria > Actinomycetota > Aeromicrobium)
Derived from the reference map by orthology, which does not show that the pathway is active here.

## Reactions
* N-Monomethyl-2-aminoethylphosphonate => Phosphonoacetaldehyde. N-Monomethyl-2-aminoethylphosphonate + Oxygen + H2O <=> Phosphonoacetaldehyde + Methylamine + Hydrogen peroxide (R13384, EC 1.5.3.27). Catalysed by 2-(methylaminoethyl)phosphonate oxidase: C3E78_13080.
* 2-Aminoethylphosphonate => Phosphonoacetaldehyde. 2-Aminoethylphosphonate + Oxygen + H2O <=> Phosphonoacetaldehyde + Ammonia + Hydrogen peroxide (R13389, EC 1.5.3.27). Catalysed by 2-(methylaminoethyl)phosphonate oxidase: C3E78_13080.

This pathway is Phosphonate and phosphinate metabolism - Aeromicrobium chenweiae.
KEGG pathway aez00440
Class: Metabolism > Metabolism of other amino acids
